AGORA2 Nevskia ramosa DSM 11499: Reactions with no subsystem
Organism: Nevskia ramosa DSM 11499
1 reaction.

reaction | equation | compartment | EC | gene rule | PMID
biomass468 | 0.0030965 10-Formyltetrahydrofolate + 0.0030965 2-Demethylmenaquinone 8 + 0.0030965 5-Methyltetrahydrofolate + 0.0030965 acyl carrier protein + 0.025011 Peptidoglycan polymer (n subunits) + 0.0030965 Adenosylcobalamin + 0.42793 L-alanine + 0.0030965 S-Adenosyl-L-methionine + 0.2467 L-arginine + 0.20083 L-asparagine + 0.20083 L-aspartate + 40.1102 ATP + 0.0030965 calcium(2+) + 0.0030965 Chloride + 0.010648 cardiolipin (tetraoctadecanoyl, n-C18:0) + 0.010648 cardiolipin (14-methyl-hexadecanoyl, anteiso-C17) + 0.010648 cardiolipin (15-methyl-hexadecanoyl, iso-C17) + 0.0030965 CoA + 0.0030965 Co2+ + 0.025011 core oligosaccharide lipid A + 0.084104 CTP + 0.0030965 Cu2+ + 0.076146 L-cysteine + 0.011399 dATP + 0.020638 dCTP + 0.020638 dGTP + DNA replication + 0.02504 dTDP-L-rhamnose + 0.011399 dTTP + 0.0030965 FAD + 0.0030965 Fe2+ + 0.0030965 Fe3+ + 0.21909 L-glutamine + 0.21909 L-glutamate + 0.50987 Glycine + 0.0030965 Reduced glutathione + 0.13541 GTP + 35.5403 H2O + 0.079264 L-histidine + 0.2418 L-isoleucine + 0.0030965 potassium + 0.02504 KDO(2)-lipid IV(A) with laurate + 0.37539 L-leucine + 0.28544 L-lysine + 0.1278 L-methionine + 0.0030965 magnesium + 0.0030965 Mn2+ + 0.0030965 Menaquinone 8 + 0.0030965 NAD+ + 0.0030965 NADP+ + 0.010648 phosphatidylethanolamine (dioctadecanoyl, n-C18:0) + 0.010648 Phosphatidylethanolamine (14-methyl-hexadecanoyl, anteiso-C17) + 0.010648 Phosphatidylethanolamine (15-methyl-hexadecanoyl, iso-C17) + 0.010648 Phosphatidylglycerol (dioctadecanoyl, n-C18:0) + 0.010648 Phosphatidylglycerol (14-methyl-hexadecanoyl, anteiso-C17) + 0.010648 Phosphatidylglycerol (15-methyl-hexadecanoyl, iso-C17) + 0.15452 L-phenylalanine + 0.0030965 Protoheme + 0.18435 L-proline + Protein biosynthesis + 0.0030965 Putrescine + 0.0030965 Pyridoxal 5-phosphate + 0.0030965 Ubiquinone-8 + 0.0030965 Riboflavin + RNA transcription + 0.17946 L-serine + 0.0030965 Siroheme + 0.0030965 sulfate + 0.0030965 Spermidine + 0.0030965 5,6,7,8-Tetrahydrofolate + 0.0030965 Thiamine diphosphate + 0.21107 L-threonine + 0.047202 L-tryptophan + 0.12068 L-tyrosine + 0.025011 Undecaprenyl diphosphate + 0.090832 UTP + 0.35223 L-valine + 0.0030965 Zinc => 0.025011 Peptidoglycan polymer (n-1 subunits) + 40 ADP + 0.0030965 apoprotein + Produced biomass + 0.0030965 Cobinamide + 0.0030965 5,6-Dimethylbenzimidazole + 40 H+ + 39.9969 phosphate + 0.48459 Diphosphate | cytoplasm | - | - | -